Gut microbiome atlas model msp_0750: Fatty Acid Degradation
Organism: unclassified Lachnoclostridium (metagenomic species pangenome msp_0750)
11 reactions.
The model file names no subsystems; reactions are grouped by the subsystem or pathway that their identifiers have in BiGG, VMH, KEGG or MetaCyc, so a group may be only a fragment of its pathway.

reaction | equation | compartment | EC | gene rule | PMID
Palmitoyl-CoA:oxygen 2-oxidoreductase | FADH2 + (2E)-Hexadecenoyl-CoA -> FAD + Palmitoyl-CoA | cytosol | 1.3.3.6, 1.3.99.3, 1.3.99.13, 1.3.99.- | - | -
(S)-3-Hydroxybutanoyl-CoA:NAD+ oxidoreductase | NADH + H+ + Acetoacetyl-CoA -> NAD + (S)-3-Hydroxybutyryl-CoA | cytosol | 1.1.1.35, 1.1.1.211 | - | -
(S)-3-Hydroxybutanoyl-CoA hydro-lyase | (S)-3-Hydroxybutyryl-CoA <-> H2O + Crotonyl-CoA | cytosol | 4.2.1.17 | - | -
Butanoyl-CoA:oxygen 2-oxidoreductase | Crotonyl-CoA + FADH2 -> FAD + Butyryl-CoA | cytosol | 1.3.3.6, 1.3.99.2, 1.3.99.3, 1.3.99.- | - | -
Octanoyl-CoA:oxygen 2-oxidoreductase | FADH2 + (2E)-Octenoyl-CoA -> FAD + Octanoyl-CoA | cytosol | 1.3.3.6, 1.3.99.3, 1.3.99.13, 1.3.99.- | - | -
Lauroyl-CoA:(acceptor) 2,3-oxidoreductase | FADH2 + (2E)-Dodecenoyl-CoA -> FAD + Lauroyl-CoA | cytosol | 1.3.3.6, 1.3.99.3, 1.3.99.13, 1.3.99.- | - | -
Tetradecanoyl-CoA:(acceptor) 2,3-oxidoreductase | FADH2 + (2E)-Tetradecenoyl-CoA -> FAD + Myristoyl-CoA | cytosol | 1.3.3.6, 1.3.99.3, 1.3.99.13, 1.3.99.- | - | -
Hexanoyl-CoA:(acceptor) 2,3-oxidoreductase | FADH2 + (2E)-Hexenoyl-CoA -> FAD + Hexanoyl-CoA | cytosol | 1.3.3.6, 1.3.99.2, 1.3.99.3, 1.3.99.13, 1.3.99.- | - | -
Decanoyl-CoA:(acceptor) 2,3-oxidoreductase | FADH2 + (2E)-Decenoyl-CoA -> FAD + Decanoyl-CoA | cytosol | 1.3.3.6, 1.3.99.3, 1.3.99.13, 1.3.99.- | - | -
primary_alcohol:NAD+ oxidoreductase | NADH + H+ + RCHO -> NAD + 1-Alcohol | cytosol | 1.1.1.1, 1.1.1.71 | - | -
Rubredoxin:NAD+ oxidoreductase | NAD + Reduced rubredoxin <-> NADH + H+ + Oxidized rubredoxin | cytosol | 1.18.1.1, 1.18.1.4 | - | -